Dimethylallyl diphosphate biosynthesis in Streptosporangium roseum DSM 43021

Class: Isoprenoid biosynthesis. Proteins placed by automatic annotation (unreviewed entries).

Sub-pathway: dimethylallyl diphosphate from (2E)-4-hydroxy-3-methylbutenyl diphosphate
Step 1 of 1: 4-hydroxy-3-methylbut-2-enyl diphosphate reductase (EC 1.17.7.4). Genes: ispH (Sros_8480, D2B298)
  isopentenyl diphosphate + 2 oxidized [2Fe-2S]-[ferredoxin] + H2O = (2E)-4-hydroxy-3-methylbut-2-enyl diphosphate + 2 reduced [2Fe-2S]-[ferredoxin] + 2 H(+) [RHEA:24488]
  dimethylallyl diphosphate + 2 oxidized [2Fe-2S]-[ferredoxin] + H2O = (2E)-4-hydroxy-3-methylbut-2-enyl diphosphate + 2 reduced [2Fe-2S]-[ferredoxin] + 2 H(+) [RHEA:24825]
Step 1 of 1: 4-hydroxy-3-methylbut-2-enyl diphosphate reductase (EC 1.17.7.4). Genes: ispH (Sros_3713, D2ASA9)
  dimethylallyl diphosphate + 2 oxidized [2Fe-2S]-[ferredoxin] + H2O = (2E)-4-hydroxy-3-methylbut-2-enyl diphosphate + 2 reduced [2Fe-2S]-[ferredoxin] + 2 H(+) [RHEA:24825]
  isopentenyl diphosphate + 2 oxidized [2Fe-2S]-[ferredoxin] + H2O = (2E)-4-hydroxy-3-methylbut-2-enyl diphosphate + 2 reduced [2Fe-2S]-[ferredoxin] + 2 H(+) [RHEA:24488]

Sub-pathway: dimethylallyl diphosphate from isopentenyl diphosphate
Step 1 of 1: isopentenyl-diphosphate Delta-isomerase (EC 5.3.3.2). Genes: idi (Sros_9366, D2BEE7)
  isopentenyl diphosphate = dimethylallyl diphosphate [RHEA:23284]
